Organism: Macaca mulatta

Receptors in cell-cell communication lists:
- PTPRG: listed by ConnectomeDB2025; inferred from the human pair; PMID 20133774

Ligand: CNTN5